A KEGG organism pathway
Organism: Paraburkholderia caribensis (Prokaryotes > Bacteria > Betaproteobacteria > Paraburkholderia)
Derived from the reference map by orthology, which does not show that the pathway is active here.

## Genes
* K788_0003713: Peptidyl-prolyl cis-trans isomerase ppiA precursor [K03767; EC 5.2.1.8]

The pathway described above: Viral life cycle - HIV-1 - Paraburkholderia caribensis
KEGG pathway bcai03250
Class: Genetic Information Processing > Information processing in viruses
